Transport reactions in Seriola lalandi dorsalis (part 11 of 19)
Subsystem of 1841481 (GEMsforTrophicLevels), a genome-scale metabolic model of Seriola lalandi dorsalis. It holds 3915 reactions and 743 genes.

reaction | equation | compartment | EC | gene rule | PMID
HMR_8908 | H+ [cytosol] + L-iduronic acid [cytosol] <=> H+ [lysosome] + L-iduronic acid [lysosome] | several | - | slc37a4b or slc17a5 | -
HMR_9672 | fatty acid pool [lysosome] => fatty acid pool [cytosol] | several | - | - | -
HMR_8720 | fatty acid pool [cytosol] => fatty acid pool [extracellular] | several | - | - | -
fatty acid pool transport (Cytosol to Peroxisome) | fatty acid pool [cytosol] <=> fatty acid pool [peroxisome] | several | - | - | -
HMR_0612 | CDP-diacylglycerol-LD-PI pool [lysosome] => CDP-diacylglycerol-LD-PI pool [endoplasmic reticulum] | several | - | - | -
HMR_5248 | TAG-LD pool [lysosome] => TAG-LD pool [endoplasmic reticulum] | several | - | - | 10856719
HMR_0664 | TAG-LD pool [cytosol] <=> TAG-LD pool [endoplasmic reticulum] | several | - | daglb or dagla | 10856719
HMR_5250 | PI pool [lysosome] => PI pool [endoplasmic reticulum] | several | - | - | -
HMR 0467 | PI pool [cytosol] <=> PI pool [endoplasmic reticulum] | several | - | - | -
HMR_5251 | PC-LD pool [lysosome] => PC-LD pool [endoplasmic reticulum] | several | - | - | -
HMR_0461 | PC-LD pool [cytosol] <=> PC-LD pool [endoplasmic reticulum] | several | - | pctp | -
HMR_5252 | PE-LD pool [lysosome] => PE-LD pool [endoplasmic reticulum] | several | - | - | -
HMR_0464 | PE-LD pool [cytosol] <=> PE-LD pool [endoplasmic reticulum] | several | - | - | -
Transport of Lysophosphatidylethanolamine | 2 PE-LD pool [cytosol] <=> 2 PE-LD pool [endoplasmic reticulum] | several | - | LOC111645169 | 9555061, 9054409, 9082452
HMR_5253 | PS-LD pool [lysosome] => PS-LD pool [endoplasmic reticulum] | several | - | - | -
HMR_0466 | PS-LD pool [cytosol] <=> PS-LD pool [endoplasmic reticulum] | several | - | - | -
HMR_5255 | 2-lysolecithin pool [lysosome] => 2-lysolecithin pool [endoplasmic reticulum] | several | - | - | -
HMR_0462 | 2-lysolecithin pool [cytosol] <=> 2-lysolecithin pool [endoplasmic reticulum] | several | - | - | -
HMR_9738 | (10Z)-heptadecenoic acid [lysosome] => (10Z)-heptadecenoic acid [cytosol] | several | - | - | -
HMR_9739 | (11Z,14Z)-eicosadienoic acid [lysosome] => (11Z,14Z)-eicosadienoic acid [cytosol] | several | - | - | -
HMR_9740 | (11Z,14Z,17Z)-eicosatrienoic acid [lysosome] => (11Z,14Z,17Z)-eicosatrienoic acid [cytosol] | several | - | - | -
HMR_9741 | (13Z)-eicosenoic acid [lysosome] => (13Z)-eicosenoic acid [cytosol] | several | - | - | -
HMR_9742 | (13Z)-octadecenoic acid [lysosome] => (13Z)-octadecenoic acid [cytosol] | several | - | - | -
HMR_9743 | (13Z,16Z)-docosadienoic acid [lysosome] => (13Z,16Z)-docosadienoic acid [cytosol] | several | - | - | -
HMR_9744 | (4Z,7Z,10Z,13Z,16Z)-DPA [lysosome] => (4Z,7Z,10Z,13Z,16Z)-DPA [cytosol] | several | - | - | -
HMR_9745 | (6Z,9Z)-octadecadienoic acid [lysosome] => (6Z,9Z)-octadecadienoic acid [cytosol] | several | - | - | -
HMR_9746 | (6Z,9Z,12Z,15Z,18Z)-TPA [lysosome] => (6Z,9Z,12Z,15Z,18Z)-TPA [cytosol] | several | - | - | -
HMR_9747 | (6Z,9Z,12Z,15Z,18Z,21Z)-THA [lysosome] => (6Z,9Z,12Z,15Z,18Z,21Z)-THA [cytosol] | several | - | - | -
HMR_9748 | (7Z)-octadecenoic acid [lysosome] => (7Z)-octadecenoic acid [cytosol] | several | - | - | -
HMR_9749 | (7Z)-tetradecenoic acid [lysosome] => (7Z)-tetradecenoic acid [cytosol] | several | - | - | -
HMR_9750 | (9E)-tetradecenoic acid [lysosome] => (9E)-tetradecenoic acid [cytosol] | several | - | - | -
HMR_9751 | (9Z,12Z,15Z,18Z)-TTA [lysosome] => (9Z,12Z,15Z,18Z)-TTA [cytosol] | several | - | - | -
HMR_9752 | (9Z,12Z,15Z,18Z,21Z)-TPA [lysosome] => (9Z,12Z,15Z,18Z,21Z)-TPA [cytosol] | several | - | - | -
HMR_9753 | 10,13,16,19-docosatetraenoic acid [lysosome] => 10,13,16,19-docosatetraenoic acid [cytosol] | several | - | - | -
HMR_9754 | 10,13,16-docosatriynoic acid [lysosome] => 10,13,16-docosatriynoic acid [cytosol] | several | - | - | -
HMR_9755 | 12,15,18,21-tetracosatetraenoic acid [lysosome] => 12,15,18,21-tetracosatetraenoic acid [cytosol] | several | - | - | -
HMR_9756 | 13,16,19-docosatrienoic acid [lysosome] => 13,16,19-docosatrienoic acid [cytosol] | several | - | - | -
HMR_9757 | 7-palmitoleic acid [lysosome] => 7-palmitoleic acid [cytosol] | several | - | - | -
HMR_9758 | 8,11-eicosadienoic acid [lysosome] => 8,11-eicosadienoic acid [cytosol] | several | - | - | -
HMR_9759 | 9-eicosenoic acid [lysosome] => 9-eicosenoic acid [cytosol] | several | - | - | -
HMR_9760 | 9-heptadecylenic acid [lysosome] => 9-heptadecylenic acid [cytosol] | several | - | - | -
HMR_9761 | adrenic acid [lysosome] => adrenic acid [cytosol] | several | - | - | -
HMR_9762 | arachidonate [lysosome] => arachidonate [cytosol] | several | - | - | -
HMR_9763 | behenic acid [lysosome] => behenic acid [cytosol] | several | - | - | -
HMR_9764 | cerotic acid [lysosome] => cerotic acid [cytosol] | several | - | - | -
HMR_9765 | cis-cetoleic acid [lysosome] => cis-cetoleic acid [cytosol] | several | - | - | -
HMR_9766 | cis-erucic acid [lysosome] => cis-erucic acid [cytosol] | several | - | - | -
HMR_9767 | cis-gondoic acid [lysosome] => cis-gondoic acid [cytosol] | several | - | - | -
HMR_9768 | cis-vaccenic acid [lysosome] => cis-vaccenic acid [cytosol] | several | - | - | -
HMR_9769 | DHA [lysosome] => DHA [cytosol] | several | - | - | -
HMR_9770 | dihomo-gamma-linolenate [lysosome] => dihomo-gamma-linolenate [cytosol] | several | - | - | -
HMR_9771 | DPA [lysosome] => DPA [cytosol] | several | - | - | -
HMR_9772 | eicosanoate [lysosome] => eicosanoate [cytosol] | several | - | - | -
HMR_9773 | elaidate [lysosome] => elaidate [cytosol] | several | - | - | -
HMR_9774 | EPA [lysosome] => EPA [cytosol] | several | - | - | -
HMR_9775 | gamma-linolenate [lysosome] => gamma-linolenate [cytosol] | several | - | - | -
HMR_9776 | henicosanoic acid [lysosome] => henicosanoic acid [cytosol] | several | - | - | -
HMR_9777 | lauric acid [lysosome] => lauric acid [cytosol] | several | - | - | -
HMR_9778 | lignocerate [lysosome] => lignocerate [cytosol] | several | - | - | -
HMR_9779 | linoleate [lysosome] => linoleate [cytosol] | several | - | - | -
HMR_9780 | linolenate [lysosome] => linolenate [cytosol] | several | - | - | -
HMR_9781 | margaric acid [lysosome] => margaric acid [cytosol] | several | - | - | -
HMR_9782 | mead acid [lysosome] => mead acid [cytosol] | several | - | - | -
HMR_9783 | myristic acid [lysosome] => myristic acid [cytosol] | several | - | - | -
HMR_9784 | nervonic acid [lysosome] => nervonic acid [cytosol] | several | - | - | -
HMR_0339 | ATP [cytosol] + H2O [cytosol] + nervonic acid [cytosol] => ADP [cytosol] + H+ [cytosol] + nervonic acid [extracellular] + Pi [cytosol] | several | - | LOC111659723 or ENSSLDG00000002888 or ENSSLDG00000008352 or LOC111665601 | -
HMR_0336 | nervonic acid [extracellular] => nervonic acid [cytosol] | several | - | rbp7a or slc27a1a or fabp10a or ENSSLDG00000004584 or fabp2 or ENSSLDG00000006009 or ENSSLDG00000007974 or fabp3 or LOC111646172 or slc27a4 or LOC111673486 or fabp4a or LOC111652712 or LOC111665517 or LOC111649467 or fabp4b or LOC111648141 or ENSSLDG00000017594 or LOC111648077 or cd36 or fabp7a or LOC111645169 or fabp6 or rbp5 | -
HMR_8947 | Na+ [extracellular] + nervonic acid [extracellular] => Na+ [cytosol] + nervonic acid [cytosol] | several | 6.2.1.- | slc27a1a or ENSSLDG00000004584 or ENSSLDG00000006009 or slc27a4 or LOC111665517 or LOC111648141 or ENSSLDG00000017594 or LOC111648077 | -
Transport of 15-Tetracosenoate, Diffusion | ATP [cytosol] + H2O [cytosol] + nervonic acid [extracellular] => ADP [cytosol] + H+ [cytosol] + nervonic acid [cytosol] + Pi [cytosol] | several | - | ENSSLDG00000001564 or slc27a1a or ENSSLDG00000004584 or ENSSLDG00000006009 or slc27a4 or LOC111665517 or LOC111648141 or ENSSLDG00000017594 or LOC111648077 | 16868315, 17901542, 17495600
HMR_9785 | nonadecylic acid [lysosome] => nonadecylic acid [cytosol] | several | - | - | -
HMR 0281 | ATP [cytosol] + H2O [cytosol] + nonadecylic acid [cytosol] => ADP [cytosol] + H+ [cytosol] + nonadecylic acid [extracellular] + Pi [cytosol] | several | - | LOC111659723 or ENSSLDG00000002888 or ENSSLDG00000008352 or LOC111665601 | -
HMR 0278 | nonadecylic acid [extracellular] => nonadecylic acid [cytosol] | several | - | rbp7a or slc27a1a or fabp10a or ENSSLDG00000004584 or fabp2 or ENSSLDG00000006009 or ENSSLDG00000007974 or fabp3 or LOC111646172 or slc27a4 or LOC111673486 or fabp4a or LOC111652712 or LOC111665517 or LOC111649467 or fabp4b or LOC111648141 or ENSSLDG00000017594 or LOC111648077 or cd36 or fabp7a or LOC111645169 or fabp6 or rbp5 | -
HMR_9786 | oleate [lysosome] => oleate [cytosol] | several | - | - | -
HMR_0265 | ATP [cytosol] + H2O [cytosol] + oleate [cytosol] => ADP [cytosol] + H+ [cytosol] + oleate [extracellular] + Pi [cytosol] | several | - | LOC111659723 or ENSSLDG00000002888 or ENSSLDG00000008352 or LOC111665601 | 16858612
HMR_0262 | oleate [extracellular] => oleate [cytosol] | several | - | rbp7a or slc27a1a or fabp10a or ENSSLDG00000004584 or fabp2 or ENSSLDG00000006009 or ENSSLDG00000007974 or fabp3 or LOC111646172 or slc27a4 or LOC111673486 or fabp4a or LOC111652712 or LOC111665517 or LOC111649467 or fabp4b or LOC111648141 or ENSSLDG00000017594 or LOC111648077 or cd36 or fabp7a or LOC111645169 or fabp6 or rbp5 | 12883891, 12856180, 11023036, 1554704, 18021224, 4553030, 793184, 8725559, 8781017, 12739169
HMR_8940 | Na+ [extracellular] + oleate [extracellular] => Na+ [cytosol] + oleate [cytosol] | several | 6.2.1.- | slc27a1a or ENSSLDG00000004584 or ENSSLDG00000006009 or slc27a4 or LOC111665517 or LOC111648141 or ENSSLDG00000017594 or LOC111648077 | -
Uptake of Octadecenoate | ATP [cytosol] + CoA [cytosol] + oleate [extracellular] => AMP [cytosol] + oleoyl-CoA [cytosol] + PPi [cytosol] | several | - | ENSSLDG00000004584 or slc27a4 | 10518211, 20086080, 12856180
Fatty Acid Intracellular Transport | oleoyl-CoA [cytosol] <=> oleoyl-CoA [peroxisome] | several | - | - | -
Postulated Transport Reaction | oleoyl-CoA [cytosol] <=> oleoyl-CoA [mitochondria] | several | 2.3.1.86 | - | -
HMR_9787 | omega-3-arachidonic acid [lysosome] => omega-3-arachidonic acid [cytosol] | several | - | - | -
HMR 0359 | ATP [cytosol] + H2O [cytosol] + omega-3-arachidonic acid [cytosol] => ADP [cytosol] + H+ [cytosol] + omega-3-arachidonic acid [extracellular] + Pi [cytosol] | several | - | LOC111659723 or ENSSLDG00000002888 or ENSSLDG00000008352 or LOC111665601 | -
HMR_0356 | omega-3-arachidonic acid [extracellular] => omega-3-arachidonic acid [cytosol] | several | - | rbp7a or slc27a1a or fabp10a or ENSSLDG00000004584 or fabp2 or ENSSLDG00000006009 or ENSSLDG00000007974 or fabp3 or LOC111646172 or slc27a4 or LOC111673486 or fabp4a or LOC111652712 or LOC111665517 or LOC111649467 or fabp4b or LOC111648141 or ENSSLDG00000017594 or LOC111648077 or cd36 or fabp7a or LOC111645169 or fabp6 or rbp5 | -
HMR_9788 | palmitate [lysosome] => palmitate [cytosol] | several | - | - | -
HMR_9789 | palmitolate [lysosome] => palmitolate [cytosol] | several | - | - | -
HMR_9790 | pentadecylic acid [lysosome] => pentadecylic acid [cytosol] | several | - | - | -
HMR 0215 | ATP [cytosol] + H2O [cytosol] + pentadecylic acid [cytosol] => ADP [cytosol] + H+ [cytosol] + pentadecylic acid [extracellular] + Pi [cytosol] | several | - | LOC111659723 or ENSSLDG00000002888 or ENSSLDG00000008352 or LOC111665601 | -
HMR_0212 | pentadecylic acid [extracellular] => pentadecylic acid [cytosol] | several | - | rbp7a or slc27a1a or fabp10a or ENSSLDG00000004584 or fabp2 or ENSSLDG00000006009 or ENSSLDG00000007974 or fabp3 or LOC111646172 or slc27a4 or LOC111673486 or fabp4a or LOC111652712 or LOC111665517 or LOC111649467 or fabp4b or LOC111648141 or ENSSLDG00000017594 or LOC111648077 or cd36 or fabp7a or LOC111645169 or fabp6 or rbp5 | -
HMR_9791 | physeteric acid [lysosome] => physeteric acid [cytosol] | several | - | - | -
HMR 0211 | ATP [cytosol] + H2O [cytosol] + physeteric acid [cytosol] => ADP [cytosol] + H+ [cytosol] + physeteric acid [extracellular] + Pi [cytosol] | several | - | LOC111659723 or ENSSLDG00000002888 or ENSSLDG00000008352 or LOC111665601 | -
HMR 0208 | physeteric acid [extracellular] => physeteric acid [cytosol] | several | - | rbp7a or slc27a1a or fabp10a or ENSSLDG00000004584 or fabp2 or ENSSLDG00000006009 or ENSSLDG00000007974 or fabp3 or LOC111646172 or slc27a4 or LOC111673486 or fabp4a or LOC111652712 or LOC111665517 or LOC111649467 or fabp4b or LOC111648141 or ENSSLDG00000017594 or LOC111648077 or cd36 or fabp7a or LOC111645169 or fabp6 or rbp5 | -
HMR_9792 | stearate [lysosome] => stearate [cytosol] | several | - | - | -
HMR 0253 | ATP [cytosol] + H2O [cytosol] + stearate [cytosol] => ADP [cytosol] + H+ [cytosol] + Pi [cytosol] + stearate [extracellular] | several | - | LOC111659723 or ENSSLDG00000002888 or ENSSLDG00000008352 or LOC111665601 | 16858612
HMR_0248 | stearate [extracellular] => stearate [cytosol] | several | - | rbp7a or slc27a1a or fabp10a or ENSSLDG00000004584 or fabp2 or ENSSLDG00000006009 or ENSSLDG00000007974 or fabp3 or LOC111646172 or slc27a4 or LOC111673486 or fabp4a or LOC111652712 or LOC111665517 or LOC111649467 or fabp4b or LOC111648141 or ENSSLDG00000017594 or LOC111648077 or cd36 or fabp7a or LOC111645169 or fabp6 or rbp5 | 12883891, 12856180, 11023036, 1554704, 18021224, 4553030, 793184, 8725559, 8781017, 12739169
HMR_8941 | Na+ [extracellular] + stearate [extracellular] => Na+ [cytosol] + stearate [cytosol] | several | 6.2.1.- | slc27a1a or ENSSLDG00000004584 or ENSSLDG00000006009 or slc27a4 or LOC111665517 or LOC111648141 or ENSSLDG00000017594 or LOC111648077 | -
Uptake of Octadecanoate (N-C18:0) | ATP [cytosol] + CoA [cytosol] + stearate [extracellular] => AMP [cytosol] + PPi [cytosol] + stearoyl-CoA [cytosol] | several | 6.2.1.3 | - | 10518211, 20086080, 12856180
Fatty Acid Intracellular Transport | stearoyl-CoA [cytosol] <=> stearoyl-CoA [peroxisome] | several | 2.4.99.7 | - | -
Transport of Stearoyl Coenzyme A from Cytosol to Peroxisomes | ATP [cytosol] + H2O [cytosol] + stearoyl-CoA [cytosol] => ADP [cytosol] + H+ [cytosol] + Pi [cytosol] + stearoyl-CoA [peroxisome] | several | - | abcd1 | -
HMR_9793 | stearidonic acid [lysosome] => stearidonic acid [cytosol] | several | - | ENSSLDG00000001564 | -
HMR_0355 | ATP [cytosol] + H2O [cytosol] + stearidonic acid [cytosol] => ADP [cytosol] + H+ [cytosol] + Pi [cytosol] + stearidonic acid [extracellular] | several | - | LOC111659723 or ENSSLDG00000002888 or ENSSLDG00000008352 or LOC111665601 | -
HMR_0352 | stearidonic acid [extracellular] => stearidonic acid [cytosol] | several | - | rbp7a or slc27a1a or fabp10a or ENSSLDG00000004584 or fabp2 or ENSSLDG00000006009 or ENSSLDG00000007974 or fabp3 or LOC111646172 or slc27a4 or LOC111673486 or fabp4a or LOC111652712 or LOC111665517 or LOC111649467 or fabp4b or LOC111648141 or ENSSLDG00000017594 or LOC111648077 or cd36 or fabp7a or LOC111645169 or fabp6 or rbp5 | -
HMR_9794 | tricosanoic acid [lysosome] => tricosanoic acid [cytosol] | several | - | - | -
HMR 0329 | ATP [cytosol] + H2O [cytosol] + tricosanoic acid [cytosol] => ADP [cytosol] + H+ [cytosol] + Pi [cytosol] + tricosanoic acid [extracellular] | several | - | LOC111659723 or ENSSLDG00000002888 or ENSSLDG00000008352 or LOC111665601 | -
HMR 0326 | tricosanoic acid [extracellular] => tricosanoic acid [cytosol] | several | - | rbp7a or slc27a1a or fabp10a or ENSSLDG00000004584 or fabp2 or ENSSLDG00000006009 or ENSSLDG00000007974 or fabp3 or LOC111646172 or slc27a4 or LOC111673486 or fabp4a or LOC111652712 or LOC111665517 or LOC111649467 or fabp4b or LOC111648141 or ENSSLDG00000017594 or LOC111648077 or cd36 or fabp7a or LOC111645169 or fabp6 or rbp5 | -
HMR_9795 | tridecylic acid [lysosome] => tridecylic acid [cytosol] | several | - | - | -
HMR 0194 | ATP [cytosol] + H2O [cytosol] + tridecylic acid [cytosol] => ADP [cytosol] + H+ [cytosol] + Pi [cytosol] + tridecylic acid [extracellular] | several | - | LOC111659723 or ENSSLDG00000002888 or ENSSLDG00000008352 or LOC111665601 | -
HMR 0191 | tridecylic acid [extracellular] => tridecylic acid [cytosol] | several | - | rbp7a or slc27a1a or fabp10a or ENSSLDG00000004584 or fabp2 or ENSSLDG00000006009 or ENSSLDG00000007974 or fabp3 or LOC111646172 or slc27a4 or LOC111673486 or fabp4a or LOC111652712 or LOC111665517 or LOC111649467 or fabp4b or LOC111648141 or ENSSLDG00000017594 or LOC111648077 or cd36 or fabp7a or LOC111645169 or fabp6 or rbp5 | -
HMR_9796 | ximenic acid [lysosome] => ximenic acid [cytosol] | several | - | - | -
HMR 0347 | ATP [cytosol] + H2O [cytosol] + ximenic acid [cytosol] => ADP [cytosol] + H+ [cytosol] + Pi [cytosol] + ximenic acid [extracellular] | several | - | LOC111659723 or ENSSLDG00000002888 or ENSSLDG00000008352 or LOC111665601 | -
HMR 0344 | ximenic acid [extracellular] => ximenic acid [cytosol] | several | - | rbp7a or slc27a1a or fabp10a or ENSSLDG00000004584 or fabp2 or ENSSLDG00000006009 or ENSSLDG00000007974 or fabp3 or LOC111646172 or slc27a4 or LOC111673486 or fabp4a or LOC111652712 or LOC111665517 or LOC111649467 or fabp4b or LOC111648141 or ENSSLDG00000017594 or LOC111648077 or cd36 or fabp7a or LOC111645169 or fabp6 or rbp5 | -
HMR_0652 | CDP-ethanolamine [cytosol] <=> CDP-ethanolamine [Golgi apparatus] | several | - | - | -
HMR_0717 | CMP [cytosol] <=> CMP [Golgi apparatus] | several | - | - | -
HMR_0731 | ceramide pool [cytosol] => ceramide pool [Golgi apparatus] | several | - | cert1 or LOC111666846 | -
HMR_0732 | CoA [cytosol] <=> CoA [Golgi apparatus] | several | - | - | -
HMR_4892 | H2O [cytosol] <=> H2O [Golgi apparatus] | several | - | - | -
HMR_4902 | O2 [cytosol] <=> O2 [Golgi apparatus] | several | - | - | -
HMR 4955 | disialyl-T antigen [Golgi apparatus] => disialyl-T antigen [cytosol] | several | - | - | -
HMR 7173 | disialyl-T antigen [cytosol] <=> disialyl-T antigen [extracellular] | several | - | - | -
HMR_6578 | ATP [cytosol] <=> ATP [Golgi apparatus] | several | - | arcn1b or copa or copb1 or cope or copb2 or copg2 or LOC111668880 | -
HMR_7201 | Xyl-L-Ser-[protein] [endoplasmic reticulum] => Xyl-L-Ser-[protein] [Golgi apparatus] | several | - | - | -
HMR 7431 | [protein]-L-serine [cytosol] <=> [protein]-L-serine [Golgi apparatus] | several | - | - | -
HMR_7435 | UDP-N-acetylglucosamine [cytosol] => UDP-N-acetylglucosamine [Golgi apparatus] | several | - | - | -
HMR_7434 | UDP-N-acetylglucosamine [cytosol] + UMP [Golgi apparatus] <=> UDP-N-acetylglucosamine [Golgi apparatus] + UMP [cytosol] | several | - | slc35d2 | -
HMR 7715 | UMP [cytosol] <=> UMP [lysosome] | several | - | - | -
HMR_0917 | UMP [cytosol] => UMP [Golgi apparatus] | several | - | - | -
HMR_0918 | UDP-galactose [cytosol] + UMP [Golgi apparatus] <=> UDP-galactose [Golgi apparatus] + UMP [cytosol] | several | - | slc35b4 or slc35a3b or slc35a3a or slc35d2 | -
HMR_4125 | UDP-xylose [cytosol] + UMP [Golgi apparatus] <=> UDP-xylose [Golgi apparatus] + UMP [cytosol] | several | - | slc35b4 | -
HMR_7204 | UDP-glucuronate [cytosol] + UMP [Golgi apparatus] <=> UDP-glucuronate [Golgi apparatus] + UMP [cytosol] | several | - | - | -
HMR_7433 | UDP-N-acetyl-D-galactosamine [cytosol] + UMP [Golgi apparatus] <=> UDP-N-acetyl-D-galactosamine [Golgi apparatus] + UMP [cytosol] | several | - | slc35a2 | -
HMR_8857 | UDP-glucose [cytosol] + UMP [Golgi apparatus] <=> UDP-glucose [Golgi apparatus] + UMP [cytosol] | several | - | slc35b4 or slc35a3b or slc35a3a or slc35d2 | -
HMR_4126 | UDP-xylose [endoplasmic reticulum] + UMP [cytosol] => UDP-xylose [cytosol] + UMP [endoplasmic reticulum] | several | - | - | 9759482
HMR_4879 | UDP-glucose [cytosol] + UMP [endoplasmic reticulum] <=> UDP-glucose [endoplasmic reticulum] + UMP [cytosol] | several | - | - | 9759482
HMR_4878 | UDP-glucose [cytosol] <=> UDP-glucose [endoplasmic reticulum] | several | - | - | 7050120
HMR_4880 | UDP-glucuronate [cytosol] + UMP [endoplasmic reticulum] <=> UDP-glucuronate [endoplasmic reticulum] + UMP [cytosol] | several | - | slc35d1a or LOC111670541 | 9759482
HMR_4123 | UDP-glucuronate [cytosol] <=> UDP-glucuronate [endoplasmic reticulum] | several | - | - | 16611737, 18307097
HMR_8369 | UDP-N-acetyl-D-galactosamine [cytosol] + UMP [endoplasmic reticulum] <=> UDP-N-acetyl-D-galactosamine [endoplasmic reticulum] + UMP [cytosol] | several | - | slc35d1a or LOC111670541 | -
HMR_8859 | UMP [cytosol] <=> UMP [endoplasmic reticulum] | several | - | - | -
HMR_4881 | UDP-N-acetylglucosamine [cytosol] + UMP [endoplasmic reticulum] => UDP-N-acetylglucosamine [endoplasmic reticulum] + UMP [cytosol] | several | - | slc35d2 | 12759756, 17466261, 9759482
HMR 6385 | UDP-galactose [cytosol] + UMP [endoplasmic reticulum] => UDP-galactose [endoplasmic reticulum] + UMP [cytosol] | several | - | slc35a2 | 12759756
HMR 7437 | sialyl-Tn antigen [Golgi apparatus] => sialyl-Tn antigen [cytosol] | several | - | - | -
HMR 7184 | sialyl-Tn antigen [cytosol] <=> sialyl-Tn antigen [extracellular] | several | - | - | -
HMR_7693 | CMP [Golgi apparatus] + CMP-N-acetylneuraminate [cytosol] <=> CMP [cytosol] + CMP-N-acetylneuraminate [Golgi apparatus] | several | - | slc35a1 | -
HMR_7694 | H+ [cytosol] + K+ [Golgi apparatus] <=> H+ [Golgi apparatus] + K+ [cytosol] | several | - | slc9a7 or slc9a8 | -
HMR_7695 | H+ [cytosol] + Na+ [Golgi apparatus] <=> H+ [Golgi apparatus] + Na+ [cytosol] | several | - | slc9a7 or slc9a8 | -
HMR_7740 | PAPS [cytosol] <=> PAPS [Golgi apparatus] | several | - | slc35b2 | -
HMR_7743 | GDP [cytosol] + H+ [cytosol] <=> GDP [Golgi apparatus] + H+ [Golgi apparatus] | several | - | kpna6 or xpo6 or xpo7 | -
HMR_7793 | H+ [cytosol] <=> H+ [Golgi apparatus] | several | - | - | -
HMR 8084 | cGMP [cytosol] <=> cGMP [Golgi apparatus] | several | - | - | -
HMR 8086 | cAMP [cytosol] <=> cAMP [Golgi apparatus] | several | - | - | -
HMR_8153 | gal-glcnac-gal-globoside [cytosol] <=> gal-glcnac-gal-globoside [Golgi apparatus] | several | - | - | -
HMR_8157 | sialyl(1,3)-sialyl(2,6)-galactosylgloboside [cytosol] <=> sialyl(1,3)-sialyl(2,6)-galactosylgloboside [Golgi apparatus] | several | - | - | -
HMR_8160 | sialyl(2,3)-sialyl(2,6)-galactosylgloboside [cytosol] <=> sialyl(2,3)-sialyl(2,6)-galactosylgloboside [Golgi apparatus] | several | - | - | -
HMR_8163 | disialylgalactosylgloboside [cytosol] <=> disialylgalactosylgloboside [Golgi apparatus] | several | - | - | -
HMR_8195 | beta-GalNAc-globoside [cytosol] <=> beta-GalNAc-globoside [Golgi apparatus] | several | - | - | -
HMR_8199 | alpha-GalNAc-globoside [cytosol] <=> alpha-GalNAc-globoside [Golgi apparatus] | several | - | - | -
HMR_8205 | D-galactosyl-N-acylsphingosine [cytosol] <=> D-galactosyl-N-acylsphingosine [Golgi apparatus] | several | - | - | -
HMR_8207 | sulfatide galactocerebroside [cytosol] <=> sulfatide galactocerebroside [Golgi apparatus] | several | - | - | -
HMR_8213 | digalactosylceramidesulfate [cytosol] <=> digalactosylceramidesulfate [Golgi apparatus] | several | - | - | -
HMR_8215 | digalactosylceramide [cytosol] <=> digalactosylceramide [Golgi apparatus] | several | - | - | -
HMR_8222 | fucosyl-galactosylgloboside [cytosol] <=> fucosyl-galactosylgloboside [Golgi apparatus] | several | - | - | -
HMR_8230 | 9-O-acetylated-GD3 [cytosol] <=> 9-O-acetylated-GD3 [Golgi apparatus] | several | - | - | -
HMR_8232 | 9-O-acetylated-GT3 [cytosol] <=> 9-O-acetylated-GT3 [Golgi apparatus] | several | - | - | -
HMR_8241 | SM pool [cytosol] <=> SM pool [Golgi apparatus] | several | - | - | -
Vesicle Transport of Sphingomyelin from Golgi to Extracellular | SM pool [Golgi apparatus] => SM pool [extracellular] | several | - | - | -
Endocytosis of Sphingomyelin | ATP [lysosome] + H2O [lysosome] + SM pool [extracellular] => ADP [lysosome] + H+ [lysosome] + Pi [lysosome] + SM pool [lysosome] | several | - | - | -
HMR_8252 | galgalgalthcrm heparan sulfate [cytosol] <=> galgalgalthcrm heparan sulfate [Golgi apparatus] | several | - | - | -
HMR_8265 | fucacgalfucgalacglcgalgluside heparan sulfate [cytosol] <=> fucacgalfucgalacglcgalgluside heparan sulfate [Golgi apparatus] | several | - | - | -
HMR_8269 | fucgalfucgalacglcgalgluside heparan sulfate [cytosol] <=> fucgalfucgalacglcgalgluside heparan sulfate [Golgi apparatus] | several | - | - | -
HMR_8272 | glycolipid [cytosol] <=> glycolipid [Golgi apparatus] | several | - | - | -
HMR_8282 | galfuc12gal14acglcgalgluside heparan sulfate [cytosol] <=> galfuc12gal14acglcgalgluside heparan sulfate [Golgi apparatus] | several | - | - | -
HMR_8289 | type III A glycolipid [cytosol] <=> type III A glycolipid [Golgi apparatus] | several | - | - | -
HMR_8296 | type IIIAb [cytosol] <=> type IIIAb [Golgi apparatus] | several | - | - | -
HMR_8299 | galfucgalacglcgal14acglcgalgluside heparan sulfate [cytosol] <=> galfucgalacglcgal14acglcgalgluside heparan sulfate [Golgi apparatus] | several | - | - | -
Blood Group Intracellular Transport | galfucgalacglcgal14acglcgalgluside heparan sulfate [Golgi apparatus] <=> G00083 [cytosol] | several | 3.2.1.23 | - | -
HMR_9646 | G00083 [cytosol] <=> G00083 [extracellular] | several | - | - | -
HMR_8303 | galgalfucfucgalacglcgalacglcgal14acglcgalgluside heparan sulfate [cytosol] <=> galgalfucfucgalacglcgalacglcgal14acglcgalgluside heparan sulfate [Golgi apparatus] | several | - | - | -
HMR_8310 | fucfucfucgalacglc13galacglcgal14acglcgalgluside heparan sulfate [cytosol] <=> fucfucfucgalacglc13galacglcgal14acglcgalgluside heparan sulfate [Golgi apparatus] | several | - | - | -
HMR_8312 | fucfuc132galacglcgal14acglcgalgluside heparan sulfate [cytosol] <=> fucfuc132galacglcgal14acglcgalgluside heparan sulfate [Golgi apparatus] | several | - | - | -
HMR_8314 | fucfucfucgalacglcgal14acglcgalgluside heparan sulfate [cytosol] <=> fucfucfucgalacglcgal14acglcgalgluside heparan sulfate [Golgi apparatus] | several | - | - | -
HMR_8320 | IV3Neu5Ac,III4Fuc-Lc4Cer [cytosol] <=> IV3Neu5Ac,III4Fuc-Lc4Cer [Golgi apparatus] | several | - | - | -
HMR_8323 | lacto-N-fucopentaosyl-III-ceramide [cytosol] <=> lacto-N-fucopentaosyl-III-ceramide [Golgi apparatus] | several | - | - | -
HMR_8328 | 3,8-LD1 [cytosol] <=> 3,8-LD1 [Golgi apparatus] | several | - | - | -
HMR_8335 | III3Fuc-nLc6Cer [cytosol] <=> III3Fuc-nLc6Cer [Golgi apparatus] | several | - | - | -
HMR_8338 | VI3NeuAc-nLc6Cer [cytosol] <=> VI3NeuAc-nLc6Cer [Golgi apparatus] | several | - | - | -
HMR_8673 | CO2 [cytosol] <=> CO2 [Golgi apparatus] | several | - | - | -
HMR_8793 | PAP [Golgi apparatus] => PAP [cytosol] | several | - | - | -
HMR_8834 | Pi [Golgi apparatus] => Pi [cytosol] | several | - | - | -
HMR_8856 | UDP-galactose [cytosol] => UDP-galactose [Golgi apparatus] | several | - | - | -
HMR_8874 | IV3NeuAc,III3Fuc-nLc4Cer [cytosol] <=> IV3NeuAc,III3Fuc-nLc4Cer [Golgi apparatus] | several | - | - | -
HMR_8880 | GD1beta [cytosol] <=> GD1beta [Golgi apparatus] | several | - | - | -
HMR_8882 | GD1c [cytosol] <=> GD1c [Golgi apparatus] | several | - | - | -
HMR_8895 | GP1calpha [cytosol] <=> GP1calpha [Golgi apparatus] | several | - | - | -
HMR_8897 | GP1c [cytosol] <=> GP1c [Golgi apparatus] | several | - | - | -
HMR_8900 | GQ1balpha [cytosol] <=> GQ1balpha [Golgi apparatus] | several | - | - | -
HMR_8902 | GQ1b [cytosol] <=> GQ1b [Golgi apparatus] | several | - | - | -
HMR_8904 | GT1a [cytosol] <=> GT1a [Golgi apparatus] | several | - | - | -
HMR_8920 | mannose [Golgi apparatus] => mannose [cytosol] | several | - | - | -
HMR_9664 | 1,2-diacylglycerol-LD-TAG pool [Golgi apparatus] => 1,2-diacylglycerol-LD-TAG pool [cytosol] | several | - | - | -
HMR 9665 | AMP [Golgi apparatus] <=> AMP [cytosol] | several | - | - | -
HMR_9666 | phosphatidate-LD-PC pool [Golgi apparatus] => phosphatidate-LD-PC pool [cytosol] | several | - | - | -
phosphatidate-LD-PC pool transport(Cytosol to Mitochondria) | phosphatidate-LD-PC pool [cytosol] <=> phosphatidate-LD-PC pool [mitochondria] | several | - | - | -
HMR 9667 | n5m2masn [Golgi apparatus] <=> n5m2masn [cytosol] | several | - | - | -
HMR 9648 | n5m2masn [cytosol] <=> n5m2masn [extracellular] | several | - | - | -
HMR_9668 | glcnac-alpha-1,4-core 2 [Golgi apparatus] <=> glcnac-alpha-1,4-core 2 [cytosol] | several | - | - | -
HMR_9655 | glcnac-alpha-1,4-core 2 [cytosol] <=> glcnac-alpha-1,4-core 2 [extracellular] | several | - | - | -
HMR 9669 | core 5 [Golgi apparatus] <=> core 5 [cytosol] | several | - | - | -
HMR 9660 | core 5 [cytosol] <=> core 5 [extracellular] | several | - | - | -
HMR 9670 | core 7 [Golgi apparatus] <=> core 7 [cytosol] | several | - | - | -
HMR 9661 | core 7 [cytosol] <=> core 7 [extracellular] | several | - | - | -
HMR 9671 | core 8 [Golgi apparatus] <=> core 8 [cytosol] | several | - | - | -
HMR 9662 | core 8 [cytosol] <=> core 8 [extracellular] | several | - | - | -
HMR 7182 | G00032 [Golgi apparatus] => G00032 [extracellular] | several | - | - | -
HMR 7330 | G00022 [Golgi apparatus] => G00022 [extracellular] | several | - | - | -
HMR_4313 | D-glucitol [cytosol] <=> D-glucitol [Golgi apparatus] | several | - | arcn1b or copa or copb1 or cope or copb2 or copg2 or LOC111668880 | -
HMR_7307 | (alpha-D-mannosyl)8-beta-D-mannosyl-diacetylchitobiosyl-L-asparagine (protein) [endoplasmic reticulum] => (alpha-D-mannosyl)8-beta-D-mannosyl-diacetylchitobiosyl-L-asparagine (protein) [Golgi apparatus] | several | - | - | -
HMR_1809 | 5beta-cholestan-3alpha,7alpha,12alpha-triol [cytosol] <=> 5beta-cholestan-3alpha,7alpha,12alpha-triol [endoplasmic reticulum] | several | - | - | -
HMR_0730 | ceramide pool [cytosol] <=> ceramide pool [endoplasmic reticulum] | several | - | LOC111654873 or cert1 or ppm1lb or LOC111648383 or ppm1la or LOC111666846 or LOC111650883 or LOC111660678 or vapal or LOC111670679 | 10856719
HMR_0768 | glucosylceramide pool [cytosol] => glucosylceramide pool [endoplasmic reticulum] | several | - | cert1 or LOC111666846 | 10856719
HMR 0966 | 5(S)-HETE [cytosol] => 5(S)-HETE [endoplasmic reticulum] | several | - | - | -
HMR_1143 | 5-oxo-6-trans-LTB4 [cytosol] <=> 5-oxo-6-trans-LTB4 [endoplasmic reticulum] | several | - | - | -
HMR_1189 | 5-oxo-(6E)-12-epi-LTB4 [cytosol] <=> 5-oxo-(6E)-12-epi-LTB4 [endoplasmic reticulum] | several | - | - | -
HMR_1240 | 10,11-dihydro-20-trihydroxy-LTB4 [endoplasmic reticulum] => 10,11-dihydro-20-trihydroxy-LTB4 [cytosol] | several | - | - | -
HMR_1252 | 20-CoA-20-oxo-LTB4 [cytosol] <=> 20-CoA-20-oxo-LTB4 [endoplasmic reticulum] | several | - | - | -
HMR_1269 | 10,11-dihydro-LTB4-CoA [cytosol] => 10,11-dihydro-LTB4-CoA [endoplasmic reticulum] | several | - | - | -
Transport of Thromboxane B2 | thromboxane B2 [cytosol] <=> thromboxane B2 [endoplasmic reticulum] | several | - | - | -
Prostaglandin-Endoperoxide Synthase | 2 H+ [cytosol] + prostaglandin G1 [cytosol] <=> H2O [endoplasmic reticulum] + prostaglandin H1 [cytosol] | several | 1.14.99.1 | ptgs2b or LOC111656786 or ptgs1 | -
HMR_1937 | pregnenolone [cytosol] <=> pregnenolone [endoplasmic reticulum] | several | - | - | -
HMR_1998 | cortisol [cytosol] <=> cortisol [endoplasmic reticulum] | several | - | - | -
HMR_2039 | estrone [cytosol] <=> estrone [endoplasmic reticulum] | several | - | - | -
HMR_2066 | estrone-2,3-quinone [cytosol] <=> estrone-2,3-quinone [endoplasmic reticulum] | several | - | - | -
HMR_2081 | estrone-3,4-quinone [cytosol] <=> estrone-3,4-quinone [endoplasmic reticulum] | several | - | - | -
HMR_2092 | 17beta-estradiol-3,4-quinone [cytosol] <=> 17beta-estradiol-3,4-quinone [endoplasmic reticulum] | several | - | - | -
HMR_2103 | 17beta-estradiol-2,3-quinone [cytosol] <=> 17beta-estradiol-2,3-quinone [endoplasmic reticulum] | several | - | - | -
HMR_2554 | leukotriene B5 [cytosol] <=> leukotriene B5 [endoplasmic reticulum] | several | - | - | -
HMR 3953 | 6-phospho-D-gluconate [cytosol] <=> 6-phospho-D-gluconate [endoplasmic reticulum] | several | - | - | -
HMR_4846 | AMP [cytosol] + ATP [endoplasmic reticulum] <=> AMP [endoplasmic reticulum] + ATP [cytosol] | several | - | - | 14598172, 18406340, 9759482
HMR_4856 | glucose-6-phosphate [cytosol] <=> glucose-6-phosphate [endoplasmic reticulum] | several | - | slc37a4a or LOC111647415 or gpib | 11879177, 12062448
HMR_4876 | ribose-5-phosphate [cytosol] <=> ribose-5-phosphate [endoplasmic reticulum] | several | - | - | -
HMR_4877 | ribulose-5-phosphate [cytosol] <=> ribulose-5-phosphate [endoplasmic reticulum] | several | - | - | 16756494
HMR_4883 | H2O [cytosol] <=> H2O [endoplasmic reticulum] | several | - | - | 3888072, 4684694
HMR_4894 | O2 [cytosol] <=> O2 [endoplasmic reticulum] | several | - | - | -
HMR_4906 | ADP [endoplasmic reticulum] + ATP [cytosol] => ADP [cytosol] + ATP [endoplasmic reticulum] | several | - | LOC111661638 or nme5 or ENSSLDG00000005784 or nme3 or nme4 or nme6 or nme7 or LOC111649501 | 1459, 18406340, 8132483, 14598172
HMR_4913 | CoA [cytosol] <=> CoA [endoplasmic reticulum] | several | - | - | 14598172
HMR_4917 | CO2 [cytosol] <=> CO2 [endoplasmic reticulum] | several | - | - | 3888072, 911815
HMR_4941 | CMP [cytosol] <=> CMP [endoplasmic reticulum] | several | - | - | 7325681
HMR_5012 | N-acetyl-D-mannosamine [endoplasmic reticulum] => N-acetyl-D-mannosamine [extracellular] | several | - | - | -
HMR_5205 | apoA1 [cytosol] => apoA1 [endoplasmic reticulum] | several | - | - | 12006608
HMR_5245 | VLDL [endoplasmic reticulum] => VLDL [extracellular] | several | - | - | -
HMR_0006 | VLDL => 10385 TAG-VLDL pool + VLDL remnant | extracellular | 3.1.1.34, 3.1.1.23 | lpla or LOC111656747 or abhd6b or hspg2 or mgll | -
HMR_0007 | H2O + TAG-VLDL pool => 1,2-diacylglycerol-VLDL pool + fatty acid-VLDL pool | extracellular | 3.1.1.34 | lpla | -
Lipoprotein Lipase | 1,2-diacylglycerol-VLDL pool + H2O => 1-acylglycerol-VLDL pool + fatty acid-VLDL pool | extracellular | 3.1.1.34 | lpla | -
HMR_0009 | 1-acylglycerol-VLDL pool [extracellular] => 1-acylglycerol-VLDL pool [cytosol] | several | - | - | -
Triacylglycerol Transport | TAG-VLDL pool [extracellular] <=> TAG-VLDL pool [cytosol] | several | 3.1.6.2 | - | -
Export of Triglyceride | TAG-VLDL pool [cytosol] => TAG-VLDL pool [extracellular] | several | - | - | -
TAG-VLDL pool transport (Cytosol to Endoplasmic reticulum) | TAG-VLDL pool [cytosol] <=> TAG-VLDL pool [endoplasmic reticulum] | several | - | - | -
HMR_5342 | H+ [cytosol] + Pi [cytosol] <=> H+ [endoplasmic reticulum] + Pi [endoplasmic reticulum] | several | - | slc37a4b or slc17a7a or slc17a5 or LOC111645653 or LOC111650285 | 8691743
HMR_5347 | PPi [cytosol] <=> PPi [endoplasmic reticulum] | several | - | - | 3031070, 6253473
HMR_5354 | CDP-choline [cytosol] <=> CDP-choline [endoplasmic reticulum] | several | - | - | -
HMR_6386 | glucose-6-phosphate [cytosol] + Pi [endoplasmic reticulum] => glucose-6-phosphate [endoplasmic reticulum] + Pi [cytosol] | several | - | slc37a4a | 12811562
HMR_6387 | Na+ [cytosol] + Pi [cytosol] <=> Na+ [endoplasmic reticulum] + Pi [endoplasmic reticulum] | several | - | - | 17466261
HMR_6388 | Pi [endoplasmic reticulum] + PPi [cytosol] <=> Pi [cytosol] + PPi [endoplasmic reticulum] | several | - | - | 8691743
HMR_6425 | alpha-tocotrienol [cytosol] <=> alpha-tocotrienol [endoplasmic reticulum] | several | - | - | -
HMR_6430 | 13-carboxy-alpha-tocotrienol [endoplasmic reticulum] => 13-carboxy-alpha-tocotrienol [cytosol] | several | - | - | -
HMR_6431 | 13-carboxy-alpha-tocotrienol [cytosol] => 13-carboxy-alpha-tocotrienol [mitochondria] | several | - | - | -
HMR_6445 | 13-carboxy-gamma-tocotrienol [endoplasmic reticulum] => 13-carboxy-gamma-tocotrienol [cytosol] | several | - | - | -
HMR_6446 | 13-carboxy-gamma-tocotrienol [cytosol] => 13-carboxy-gamma-tocotrienol [mitochondria] | several | - | - | -
HMR_6463 | gamma-tocopherol [cytosol] <=> gamma-tocopherol [endoplasmic reticulum] | several | - | - | -
HMR_6468 | 13-carboxy-gamma-tocopherol [cytosol] <=> 13-carboxy-gamma-tocopherol [endoplasmic reticulum] | several | - | - | -
HMR_6475 | alpha-tocopherol [cytosol] <=> alpha-tocopherol [endoplasmic reticulum] | several | - | - | -
HMR_6480 | 13-carboxy-alpha-tocopherol [endoplasmic reticulum] => 13-carboxy-alpha-tocopherol [cytosol] | several | - | - | -
HMR_6481 | 13-carboxy-alpha-tocopherol [cytosol] => 13-carboxy-alpha-tocopherol [mitochondria] | several | - | - | -
HMR 7257 | dolichyl-phosphate [endoplasmic reticulum] => dolichyl-phosphate [cytosol] | several | - | - | -
HMR_7262 | dolichol [cytosol] <=> dolichol [endoplasmic reticulum] | several | - | - | -
HMR_7272 | dolichyl-phosphate-D-mannose [cytosol] => dolichyl-phosphate-D-mannose [endoplasmic reticulum] | several | - | - | -
HMR_7273 | G00006 [cytosol] => G00006 [endoplasmic reticulum] | several | - | - | -
HMR_7766 | SAM [cytosol] <=> SAM [endoplasmic reticulum] | several | - | - | -
HMR_7768 | SAH [cytosol] <=> SAH [endoplasmic reticulum] | several | - | - | -